1,4-dihydroxy-2-naphthoate biosynthesis in Corynebacterium oculi

Class: Quinol/quinone metabolism. Proteins placed by automatic annotation (unreviewed entries).

Sub-pathway: 1,4-dihydroxy-2-naphthoate from chorismate
Step 2 of 7: 2-succinyl-5-enolpyruvyl-6-hydroxy-3-cyclohexene-1-carboxylic-acid synthase (EC 2.2.1.9). Genes: menD (Cocul_01160, A0A0Q0YDH0)
  isochorismate + 2-oxoglutarate + H(+) = 5-enolpyruvoyl-6-hydroxy-2-succinyl-cyclohex-3-ene-1-carboxylate + CO2 [RHEA:25593]
Step 4 of 7: o-succinylbenzoate synthase (EC 4.2.1.113). Genes: menC (Cocul_01162, A0A0Q0U9F6)
  (1R,6R)-6-hydroxy-2-succinyl-cyclohexa-2,4-diene-1-carboxylate = 2-succinylbenzoate + H2O [RHEA:10196]
Step 6 of 7: 1,4-dihydroxy-2-naphthoyl-CoA synthase (EC 4.1.3.36). Genes: menB (Cocul_01164, A0A0Q1ACJ8)
  2-succinylbenzoyl-CoA + H(+) = 1,4-dihydroxy-2-naphthoyl-CoA + H2O [RHEA:26562]
